Amino sugar and nucleotide sugar metabolism - Prauserella marina
KEGG pathway pmad00520
Organism: Prauserella marina (Prokaryotes > Bacteria > Actinomycetota > Prauserella)
Genes are placed on KEGG's reference pathway by orthology. The organism may not use every step.
Class: Metabolism > Glycan biosynthesis and metabolism

UDP-MurNAc biosynthesis, Fru-6P => UDP-MurNAc (module M00995, complete in this genome):
Step 1: D-Fructose 6-phosphate => D-Glucosamine 6-phosphate. L-Glutamine + D-Fructose 6-phosphate <=> L-Glutamate + D-Glucosamine 6-phosphate (R00768, EC 2.6.1.16). Catalysed by glutamine---fructose-6-phosphate transaminase (isomerizing): BAY61_01270, BAY61_02995, BAY61_28315.
Step 2: D-Glucosamine 6-phosphate <=> alpha-D-Glucosamine 1-phosphate. alpha-D-Glucosamine 1-phosphate <=> D-Glucosamine 6-phosphate (R02060, EC 5.4.2.10). Catalysed by phosphoglucosamine mutase: BAY61_02970.
Step 3: alpha-D-Glucosamine 1-phosphate => N-Acetyl-alpha-D-glucosamine 1-phosphate. Acetyl-CoA + alpha-D-Glucosamine 1-phosphate <=> CoA + N-Acetyl-alpha-D-glucosamine 1-phosphate (R05332, EC 2.3.1.157). Catalysed by bifunctional UDP-N-acetylglucosamine pyrophosphorylase / glucosamine-1-phosphate N-acetyltransferase: BAY61_26975.
Step 4: N-Acetyl-alpha-D-glucosamine 1-phosphate => UDP-N-acetyl-alpha-D-glucosamine. UTP + N-Acetyl-alpha-D-glucosamine 1-phosphate <=> Diphosphate + UDP-N-acetyl-alpha-D-glucosamine (R00416, EC 2.7.7.23). Catalysed by bifunctional UDP-N-acetylglucosamine pyrophosphorylase / glucosamine-1-phosphate N-acetyltransferase: BAY61_26975.
Step 5: UDP-N-acetyl-alpha-D-glucosamine => UDP-N-acetyl-3-(1-carboxyvinyl)-D-glucosamine. Phosphoenolpyruvate + UDP-N-acetyl-alpha-D-glucosamine <=> UDP-N-acetyl-3-(1-carboxyvinyl)-D-glucosamine + Orthophosphate (R00660, EC 2.5.1.7). Catalysed by UDP-N-acetylglucosamine 1-carboxyvinyltransferase: BAY61_25440.
Step 6: UDP-N-acetyl-3-(1-carboxyvinyl)-D-glucosamine => UDP-N-acetylmuramate. UDP-N-acetylmuramate + NAD+ <=> UDP-N-acetyl-3-(1-carboxyvinyl)-D-glucosamine + NADH + H+ (R03191, EC 1.3.1.98). Catalysed by UDP-N-acetylmuramate dehydrogenase: BAY61_01860. Alternatively: UDP-N-acetylmuramate + NADP+ <=> UDP-N-acetyl-3-(1-carboxyvinyl)-D-glucosamine + NADPH + H+ (R03192, EC 1.3.1.98). Catalysed by UDP-N-acetylmuramate dehydrogenase: BAY61_01860.

GDP-Man biosynthesis, Fru-6P => GDP-Man (module M01000, complete in this genome):
Step 1: D-Fructose 6-phosphate <=> D-Mannose 6-phosphate. D-Mannose 6-phosphate <=> D-Fructose 6-phosphate (R00772, EC 5.3.1.8). Catalysed by mannose-6-phosphate isomerase: BAY61_24385, BAY61_26235.
Step 2: D-Mannose 6-phosphate <=> D-Mannose 1-phosphate (R01818, EC 5.4.2.8). Catalysed by phosphomannomutase: BAY61_03590, BAY61_26250.
Step 3: D-Mannose 1-phosphate <=> GDP-mannose. GTP + D-Mannose 1-phosphate <=> Diphosphate + GDP-mannose (R00885, EC 2.7.7.13). Catalysed by mannose-1-phosphate guanylyltransferase: BAY61_03950.

UDP-Gal biosynthesis, Gal => UDP-Gal (module M00554, complete in this genome):
Step 1: alpha-D-Galactose => alpha-D-Galactose 1-phosphate. ATP + alpha-D-Galactose <=> ADP + alpha-D-Galactose 1-phosphate (R01092, EC 2.7.1.6). Catalysed by galactokinase: BAY61_23485.
Step 2: alpha-D-Galactose 1-phosphate <=> UDP-alpha-D-galactose. UDP-glucose + alpha-D-Galactose 1-phosphate <=> D-Glucose 1-phosphate + UDP-alpha-D-galactose (R00955, EC 2.7.7.12). Catalysed by UDPglucose--hexose-1-phosphate uridylyltransferase: BAY61_27405.

UDP-Galf biosynthesis, UDP-Glc => UDP-Galf (module M01004, complete in this genome):
Step 1: UDP-glucose <=> UDP-alpha-D-galactose (R00291, EC 5.1.3.2). Catalysed by UDP-glucose 4-epimerase: BAY61_01945, BAY61_11765, BAY61_23490, BAY61_27855, BAY61_16340.
Step 2: UDP-alpha-D-galactose <=> UDP-alpha-D-galactofuranose (R00505, EC 5.4.99.9). Catalysed by UDP-galactopyranose mutase: BAY61_00835.

UDP-Glc biosynthesis, Glc => UDP-Glc (module M00549, partly present):
Step 1: alpha-D-Glucose => alpha-D-Glucose 6-phosphate. ATP + alpha-D-Glucose <=> ADP + alpha-D-Glucose 6-phosphate (R01786, EC 2.7.1.2). Catalysed by glucokinase: BAY61_10705. Alternatively: Polyphosphate + alpha-D-Glucose <=> Polyphosphate + alpha-D-Glucose 6-phosphate (R02189, EC 2.7.1.63). Catalysed by polyphosphate glucokinase: BAY61_11155.
Step 2: alpha-D-Glucose 6-phosphate <=> D-Glucose 1-phosphate. Reaction R00959. No gene is listed for this step.
Step 3: D-Glucose 1-phosphate <=> UDP-glucose. UTP + D-Glucose 1-phosphate <=> Diphosphate + UDP-glucose (R00289, EC 2.7.7.9). Catalysed by UTP--glucose-1-phosphate uridylyltransferase: BAY61_27365.

Further reactions:
  1,6-Anhydro-N-acetyl-beta-muramate => N-Acetylmuramic acid 6-phosphate. ATP + 1,6-Anhydro-N-acetyl-beta-muramate + H2O <=> ADP + N-Acetylmuramic acid 6-phosphate (R12755, EC 2.7.1.170). Catalysed by anhydro-N-acetylmuramic acid kinase: BAY61_06715.
  N-Acetyl-D-glucosamine 6-phosphate => D-Glucosamine 6-phosphate. N-Acetyl-D-glucosamine 6-phosphate + H2O <=> D-Glucosamine 6-phosphate + Acetate (R02059, EC 3.5.1.25). Catalysed by N-acetylglucosamine-6-phosphate deacetylase: BAY61_30765.
  N-Acetyl-D-glucosamine => N-Acetyl-D-glucosamine 6-phosphate. Protein N(pi)-phospho-L-histidine + N-Acetyl-D-glucosamine <=> Protein histidine + N-Acetyl-D-glucosamine 6-phosphate (R05199, EC 2.7.1.193). Catalysed by sugar PTS system EIIA component: BAY61_20145.
  Chitobiose => N-Acetyl-D-glucosamine. Chitobiose + H2O <=> 2 N-Acetyl-D-glucosamine (R00022, EC 3.2.1.52). Catalysed by beta-N-acetylhexosaminidase: BAY61_01195, BAY61_29115; hexosaminidase: BAY61_27120.
  N-Acetylmuramic acid 6-phosphate <=> N-Acetyl-D-glucosamine 6-phosphate. (R)-Lactate + N-Acetyl-D-glucosamine 6-phosphate <=> N-Acetylmuramic acid 6-phosphate + H2O (R08555, EC 4.2.1.126). Catalysed by N-acetylmuramic acid 6-phosphate etherase: BAY61_29135.
  N-Acetylmuramate => N-Acetylmuramic acid 6-phosphate. N-Acetylmuramate + Protein N(pi)-phospho-L-histidine <=> N-Acetylmuramic acid 6-phosphate + Protein histidine (R08559, EC 2.7.1.192). Catalysed by sugar PTS system EIIA component: BAY61_20145.
  alpha-D-Glucose 6-phosphate <=> beta-D-Fructose 6-phosphate (R02740, EC 5.3.1.9). Catalysed by glucose-6-phosphate isomerase: BAY61_19750.
  alpha-D-Glucose 6-phosphate <=> D-Fructose 6-phosphate (R13199, EC 5.3.1.9). Catalysed by glucose-6-phosphate isomerase: BAY61_19750.
  D-Glucose 1-phosphate <=> CDP-glucose. CTP + D-Glucose 1-phosphate <=> Diphosphate + CDP-glucose (R00956, EC 2.7.7.33). Catalysed by glucose-1-phosphate cytidylyltransferase: BAY61_02265.
  D-Glucose 1-phosphate => dTDP-glucose. dTTP + D-Glucose 1-phosphate <=> Diphosphate + dTDP-glucose (R02328, EC 2.7.7.24). Catalysed by glucose-1-phosphate thymidylyltransferase: BAY61_02380.
  UDP-glucose => UDP-6-sulfoquinovose. UDP-glucose + Sulfite <=> UDP-6-sulfoquinovose + H2O (R05775, EC 3.13.1.1). Catalysed by UDP-sulfoquinovose synthase: BAY61_27840.
  UDP-L-arabinose <=> UDP-L-arabinofuranose (R09009, EC 5.4.99.9). Catalysed by UDP-galactopyranose mutase: BAY61_00835.
  GDP-mannose => GDP-D-mannuronate. GDP-mannose + H2O + 2 NAD+ <=> GDP-D-mannuronate + 2 NADH + 2 H+ (R00880, EC 1.1.1.132). Catalysed by GDP-mannose 6-dehydrogenase: BAY61_02365.
  D-Fructose => D-Fructose 6-phosphate. ATP + D-Fructose <=> ADP + D-Fructose 6-phosphate (R00760, EC 2.7.1.4). Catalysed by fructokinase: BAY61_27745.
  D-Glucose => alpha-D-Glucose 6-phosphate. Protein N(pi)-phospho-L-histidine + D-Glucose <=> Protein histidine + alpha-D-Glucose 6-phosphate (R02738, EC 2.7.1.199). Catalysed by sugar PTS system EIIA component: BAY61_20145.

Modules complete in this genome:
  UDP-Gal biosynthesis, Gal => UDP-Gal (M00554)
  UDP-GlcNAc biosynthesis, prokaryotes, Fru-6P => UDP-GlcNAc (M00909)
  UDP-MurNAc biosynthesis, Fru-6P => UDP-MurNAc (M00995)
  UDP-Galf biosynthesis, UDP-Glc => UDP-Galf (M01004)
  GDP-Man biosynthesis, Fru-6P => GDP-Man (M01000)
